One subsystem of EMBL GEMs Actinomadura meyerae DSM 44715, a genome-scale metabolic model of Actinomadura meyerae DSM 44715: 6 reactions and 11 genes.
The model file names no subsystems; reactions are grouped by the subsystem or pathway that their identifiers have in BiGG, VMH, KEGG or MetaCyc, so a group may be only a fragment of its pathway.

reaction | equation | compartment | EC | gene rule | PMID
Gamma-hydroxybutyrate dehydrogenase (NADPH) | H+ + NADPH + Succinic semialdehyde <-> Gamma-hydroxybutyrate + NADP+ | cytosol | 1.1.1.-, 1.1.1. | WP_089328986.1 | -
Inositol 2-dehydrogenase | Myo-Inositol + NAD+ -> H+ + NADH + 2-Inosose | cytosol | 1.1.1.18 | WP_089326110.1 or WP_089329917.1 | -
3-oxoacid CoA-transferase (Succinyl-CoA: acetoacetate) | Acetoacetate + Succinyl-CoA -> Acetoacetyl-CoA + Succinate | cytosol | 2.8.3.5 | WP_089328970.1 | -
Fumarate reductase / succinate dehydrogenase (irreversible) (periplasmic, membrane potential dissipating) | Menaquinone 8 [cytosol] + Succinate [cytosol] + 2 H+ [periplasm] -> Fumarate [cytosol] + 2 H+ [cytosol] + Menaquinol 8 [cytosol] | several | - | WP_089325503.1 and WP_089325504.1 and WP_089325598.1 | -
Pyruvate,phosphate dikinase. | ATP + Phosphate + Pyruvate -> AMP + H+ + Phosphoenolpyruvate + Diphosphate | cytosol | 2.7.9.1 | WP_089323865.1 or WP_089325350.1 | -
Ribulose-bisphosphate carboxylase | CO2 + H2O + D-Ribulose 1,5-bisphosphate -> 2 3-Phospho-D-glycerate + 2 H+ | cytosol | 4.1.1.39 | WP_089330403.1 and WP_089330404.1 | -

Subsystem: Central Metabolism